Valine, leucine and isoleucine degradation - Thiothrix subterranea
KEGG pathway tsb00280
Organism: Thiothrix subterranea (Prokaryotes > Bacteria > other Gammaproteobacteria > Thiothrix)
Genes are placed on KEGG's reference pathway by orthology. The organism may not use every step.
Class: Metabolism > Amino acid metabolism

[Reactions]
- L-Leucine <=> 4-Methyl-2-oxopentanoate. L-Leucine + 2-Oxoglutarate <=> 4-Methyl-2-oxopentanoate + L-Glutamate (R01090, EC 2.6.1.42). Catalysed by branched-chain amino acid aminotransferase: HMY34_10595.
- Enzyme N6-(dihydrolipoyl)lysine => Enzyme N6-(lipoyl)lysine. Enzyme N6-(dihydrolipoyl)lysine + NAD+ <=> Enzyme N6-(lipoyl)lysine + NADH + H+ (R07618, EC 1.8.1.4). Catalysed by dihydrolipoyl dehydrogenase: lpdA (HMY34_17305), lpdA (HMY34_02330).
- 2-Methylacetoacetyl-CoA => Propanoyl-CoA + Acetyl-CoA. Propanoyl-CoA + Acetyl-CoA <=> CoA + 2-Methylacetoacetyl-CoA (R00927, EC 2.3.1.16). Catalysed by acetyl-CoA acyltransferase: HMY34_07215.
- Acetyl-CoA <=> Acetoacetyl-CoA. 2 Acetyl-CoA <=> CoA + Acetoacetyl-CoA (R00238, EC 2.3.1.16, 2.3.1.9). Catalysed by acetyl-CoA C-acetyltransferase: HMY34_06120; acetyl-CoA acyltransferase: HMY34_07215.
- L-Valine <=> 3-Methyl-2-oxobutanoic acid. L-Valine + 2-Oxoglutarate <=> 3-Methyl-2-oxobutanoic acid + L-Glutamate (R01214, EC 2.6.1.42). Catalysed by branched-chain amino acid aminotransferase: HMY34_10595.
- L-Isoleucine <=> (S)-3-Methyl-2-oxopentanoic acid. L-Isoleucine + 2-Oxoglutarate <=> (S)-3-Methyl-2-oxopentanoic acid + L-Glutamate (R02199, EC 2.6.1.42). Catalysed by branched-chain amino acid aminotransferase: HMY34_10595.
